Tricarboxylic acid cycle in Gluconacetobacter liquefaciens

Class: Carbohydrate metabolism. Proteins placed by automatic annotation (unreviewed entries).

Sub-pathway: succinate from succinyl-CoA (ligase route)
Step 1 of 1: succinate--CoA ligase (ADP-forming) (EC 6.2.1.5); succinate--CoA ligase (GDP-forming) (EC 6.2.1.4). Genes: sucD (C7453_10744, A0A370FZU3), sucD (C7453_10431, A0A370G6A6)
  succinate + ATP + CoA = succinyl-CoA + ADP + phosphate [RHEA:17661]
  GTP + succinate + CoA = succinyl-CoA + GDP + phosphate [RHEA:22120]
Step 1 of 1: succinate--CoA ligase (ADP-forming) (EC 6.2.1.5); succinate--CoA ligase (GDP-forming) (EC 6.2.1.4); malate--CoA ligase (EC 6.2.1.9). Genes: sucC (C7453_10745, A0A370G2C1), sucC (C7453_10430, A0A370G7T9)
  succinate + ATP + CoA = succinyl-CoA + ADP + phosphate [RHEA:17661]
  GTP + succinate + CoA = succinyl-CoA + GDP + phosphate [RHEA:22120]
  (S)-malate + ATP + CoA = (S)-malyl-CoA + ADP + phosphate [RHEA:26193]

Sub-pathway: fumarate from succinate (eukaryal route)
Step 1 of 1: succinate dehydrogenase (EC 1.3.5.1). Genes: C7453_101336 (A0A370G9M6), C7453_101335 (A0A370G9Y3)
  a quinone + succinate = fumarate + a quinol [RHEA:40523]

Sub-pathway: (S)-malate from fumarate
Step 1 of 1: fumarate hydratase (EC 4.2.1.2). Genes: fumC (C7453_10566, A0A370G1J2)
  (S)-malate = fumarate + H2O [RHEA:12460]

Sub-pathway: oxaloacetate from (S)-malate (quinone route)
Step 1 of 1: malate dehydrogenase (quinone) (EC 1.1.5.4). Genes: mqo (C7453_106128, A0A370G0Y6)
  (S)-malate + a quinone = a quinol + oxaloacetate [RHEA:46012]

Sub-pathway: isocitrate from oxaloacetate
Step 1 of 2: citrate synthase (unknown stereospecificity) (EC 2.3.3.16); citrate (Si)-synthase (EC 2.3.3.1). Genes: C7453_103373 (A0A370G540)
  oxaloacetate + acetyl-CoA + H2O = citrate + CoA + H(+) [RHEA:16845]
Step 1 of 2: citrate synthase (unknown stereospecificity) (EC 2.3.3.16); citrate (Si)-synthase (EC 2.3.3.1); 2-methylcitrate synthase (EC 2.3.3.5). Genes: C7453_10517 (A0A370G2Z6)
  oxaloacetate + acetyl-CoA + H2O = citrate + CoA + H(+) [RHEA:16845]
  propanoyl-CoA + oxaloacetate + H2O = (2S,3S)-2-methylcitrate + CoA + H(+) [RHEA:23780]
Step 2 of 2: aconitate hydratase (EC 4.2.1.3); 2-methylisocitrate dehydratase (EC 4.2.1.99). Genes: C7453_101293 (A0A370GBN3)
  citrate = D-threo-isocitrate [RHEA:10336]
  (2S,3R)-3-hydroxybutane-1,2,3-tricarboxylate = 2-methyl-cis-aconitate + H2O [RHEA:17941]

Not placed at a step:
Other members. Genes: C7453_101337 (A0A370GEY5)
